Guanine degradation in Capsaspora owczarzaki ATCC 30864

Class: Purine metabolism. Proteins placed by automatic annotation (unreviewed entries).

Sub-pathway: xanthine from guanine
Step 1 of 1: guanine deaminase (EC 3.5.4.3). Genes: CAOG_002799 (A0A0D2WN25)
  guanine + H2O + H(+) = xanthine + NH4(+) [RHEA:14665]
